Ubiquinone and other terpenoid-quinone biosynthesis - Macrococcus equi
KEGG pathway maeq00130
Organism: Macrococcus equi (Prokaryotes > Bacteria > Bacilli > Macrococcus)
Derived from the reference map by orthology, which does not show that the pathway is active here.
Only part of this genome's gene assignments is listed here.
Class: Metabolism > Metabolism of cofactors and vitamins

Reactions
  Chorismate <=> Isochorismate (R01717, EC 5.4.4.2). Catalysed by menaquinone-specific isochorismate synthase: ACMGE4_01920.
  Isochorismate => 2-Succinyl-5-enolpyruvyl-6-hydroxy-3-cyclohexene-1-carboxylate. Isochorismate + 2-Oxoglutarate <=> 2-Succinyl-5-enolpyruvyl-6-hydroxy-3-cyclohexene-1-carboxylate + CO2 (R08165, EC 2.2.1.9). Catalysed by 2-succinyl-5-enolpyruvyl-6-hydroxy-3-cyclohexene-1-carboxylate synthase: menD (ACMGE4_01925).
  2-Succinylbenzoate => 2-Succinylbenzoyl-CoA. ATP + 2-Succinylbenzoate + CoA <=> AMP + Diphosphate + 2-Succinylbenzoyl-CoA (R04030, EC 6.2.1.26). Catalysed by o-succinylbenzoate---CoA ligase: menE (ACMGE4_01940).
  2-Succinylbenzoyl-CoA <=> 1,4-Dihydroxy-2-naphthoyl-CoA. 2-Succinylbenzoyl-CoA <=> 1,4-Dihydroxy-2-naphthoyl-CoA + H2O (R07263, EC 4.1.3.36). Catalysed by naphthoate synthase: menB (ACMGE4_01935).

Modules complete in this genome
  Menaquinone biosynthesis, chorismate (+ polyprenyl-PP) => menaquinol (M00116)
